Glutathione metabolism in Microbulbifer marinus

Class: Sulfur metabolism. Proteins placed by automatic annotation (unreviewed entries).

Member: gamma-glutamyltransferase (EC 2.3.2.2); glutathione gamma-glutamate hydrolase (EC 3.4.19.13). Genes: SAMN05216562_2037 (A0A1H3YY74)
  an N-terminal (5-L-glutamyl)-[peptide] + an alpha-amino acid = 5-L-glutamyl amino acid + an N-terminal L-alpha-aminoacyl-[peptide] [RHEA:23904]
  an S-substituted glutathione + H2O = an S-substituted L-cysteinylglycine + L-glutamate [RHEA:59468]
  glutathione + H2O = L-cysteinylglycine + L-glutamate [RHEA:28807]
Member: glutathione gamma-glutamate hydrolase (EC 3.4.19.13); gamma-glutamyltransferase (EC 2.3.2.2). Genes: SAMN05216562_2436 (A0A1H4A026), SAMN05216562_2677 (A0A1H4ABJ5)
  glutathione + H2O = L-cysteinylglycine + L-glutamate [RHEA:28807]
  an N-terminal (5-L-glutamyl)-[peptide] + an alpha-amino acid = 5-L-glutamyl amino acid + an N-terminal L-alpha-aminoacyl-[peptide] [RHEA:23904]
  an S-substituted glutathione + H2O = an S-substituted L-cysteinylglycine + L-glutamate [RHEA:59468]
